16bestgem Undaria pinnatifida: glycogen degradation I
Organism: Undaria pinnatifida
4 reactions and 17 genes.

reaction | equation | compartment | EC | gene rule | PMID
phosphoglucomutase | α-D-glucopyranose 1-phosphate <-> D-glucopyranose 6-phosphate | cytosol | - | (UNPIN0584CG0030) or (UNPIN0354CG0180) or (UNPIN0421CG0040) or (UNPIN2665CG0030) or (UNPIN0767CG0040) or (UNPIN0032CG0370) or (UNPIN0407CG0020) | -
Amylomaltase (maltotriose) | maltotetraose + D-glucopyranose <-> maltotriose + maltose | cytosol | - | (UNPIN0524CG0080) or (UNPIN0524CG0070) or (UNPIN0524CG0080 and UNPIN0524CG0070) | -
alpha-1,4-glucosidase | maltotriose + H2O -> maltose + D-glucopyranose | cytosol | - | (UNPIN0485CG0020 and UNPIN2151CG0010) or (UNPIN0319CG0050) | -
ATP:D-glucose 6-phosphotransferase | D-glucopyranose + ATP -> D-glucopyranose 6-phosphate + ADP + H+ | cytosol | - | (UNPIN0070CG0340) or (UNPIN0078CG0310) or (UNPIN0018CG0360) or (UNPIN0235CG0180) or (UNPIN0005CG0720) | -